Glutathione metabolism - Pongo abelii (Sumatran orangutan)
KEGG pathway pon00480
Organism: Pongo abelii (Sumatran orangutan) (Eukaryotes > Animals > Mammals > Primates)
Projected from a reference pathway through KEGG orthologs, so not all of it need apply to this organism.
Class: Metabolism > Metabolism of other amino acids

[Glutathione biosynthesis, glutamate => glutathione (module M00118, complete in this genome)]
1) L-Glutamate => gamma-L-Glutamyl-L-cysteine. ATP + L-Glutamate + L-Cysteine <=> ADP + Orthophosphate + gamma-L-Glutamyl-L-cysteine (R00894, EC 6.3.2.2). Catalysed by glutamate---cysteine ligase catalytic subunit: GCLC (100454425); glutamate---cysteine ligase regulatory subunit: GCLM (100447009).
2) gamma-L-Glutamyl-L-cysteine => Glutathione. ATP + gamma-L-Glutamyl-L-cysteine + Glycine <=> ADP + Orthophosphate + Glutathione (R00497, EC 6.3.2.3). Catalysed by glutathione synthase: GSS (100450940).

[Further reactions]
* gamma-L-Glutamyl-L-cysteine => L-Cysteine + 5-Oxoproline. gamma-L-Glutamyl-L-cysteine <=> 5-Oxoproline + L-Cysteine (R02743, EC 4.3.2.9). Catalysed by gamma-glutamylcyclotransferase: GGCT (100444244).
* 5-Oxoproline => L-Glutamate. ATP + 5-Oxoproline + 2 H2O <=> ADP + Orthophosphate + L-Glutamate (R00251, EC 3.5.2.9). Catalysed by 5-oxoprolinase (ATP-hydrolysing): OPLAH (100446356).
* NADPH + Glutathione disulfide => NADP+ + Glutathione. 2 Glutathione + NADP+ <=> Glutathione disulfide + NADPH + H+ (R00115, EC 1.8.1.7). Catalysed by glutathione reductase (NADPH): GSR (100437026).
* Glutathione => Glutathione disulfide. Hydrogen peroxide + 2 Glutathione <=> Glutathione disulfide + 2 H2O (R00274, EC 1.11.1.9). Catalysed by glutathione peroxidase: GPX3 (100171486), GPX2 (100171975), GPX1 (100438450), GPX6 (100442275), GPX5 (100442641), GPX8 (100445816), GPX7 (100448003).
* Glutathione => Cys-Gly + L-Glutamate. Glutathione + H2O <=> Cys-Gly + L-Glutamate (R00494, EC 3.4.19.13). Catalysed by gamma-glutamyltranspeptidase / glutathione hydrolase: GGT7 (100449131), GGT6 (100453762); gamma-glutamyltranspeptidase / glutathione hydrolase / leukotriene-C4 hydrolase: 100441042, 100441416, GGT1 (100448415), 112130663, 112130665, 129052556.
* Cys-Gly => Glycine + L-Cysteine. Cys-Gly + H2O <=> L-Cysteine + Glycine (R00899, EC 3.4.11.1, 3.4.11.2). Catalysed by aminopeptidase N: ANPEP (100440397); cytosol aminopeptidase: LAP3 (100431474).
* Glutathione + L-Amino acid => (5-L-Glutamyl)-L-amino acid + Cys-Gly. Glutathione + L-Amino acid <=> Cys-Gly + (5-L-Glutamyl)-L-amino acid (R01262, EC 2.3.2.2). Catalysed by gamma-glutamyltranspeptidase / glutathione hydrolase: GGT7, GGT6; gamma-glutamyltranspeptidase / glutathione hydrolase / leukotriene-C4 hydrolase: 100441042, 100441416, GGT1, 112130663, 112130665, 129052556.
* (5-L-Glutamyl)-L-amino acid <=> 5-Oxoproline + L-Amino acid (R03749, EC 4.3.2.9). Catalysed by gamma-glutamylcyclotransferase: GGCT.
* Glutathione => Glutathione disulfide. Insulin + 2 Glutathione <=> Reduced insulin + Glutathione disulfide (R02824, EC 1.8.4.2). Catalysed by protein-disulfide reductase (glutathione): TXNDC12 (100451283).
* Glutathione => Glutathione disulfide. Lipid hydroperoxide + 2 Glutathione <=> Lipid + Glutathione disulfide + 2 H2O (R03167, EC 1.11.1.12). Catalysed by phospholipid-hydroperoxide glutathione peroxidase: GPX4 (100458624).
* RX + Glutathione => R-S-Glutathione. RX + Glutathione <=> Halide + R-S-Glutathione (R03522, EC 2.5.1.18). Catalysed by glutathione S-transferase: GSTM2 (100174562), 100432722, MGST3 (100437206), MGST1 (100437569), 100439198, 100439941, 100442886, 100445078, GSTA1 (100445448), 100445831, 100446578, GSTO1 (100447725), GSTO2 (100448103), 100449495, 100449856, 100450224, GSTT2B (100450378), MGST2 (100450689), 100450954, 100451109, GSTM3 (100452892), GSTM5 (100453263), GSTM1 (100453622), GSTM4 (100454483), 100461022, 100936843, 112133809, 134759367, 134761157, 134761159, 134761188, 134761199; prostaglandin-H2 D-isomerase / glutathione transferase: HPGDS (100442014); glutathione S-transferase kappa 1: GSTK1 (100171904); glutathione S-transferase P: GSTP1 (100174544); glutathione transferase: LANCL1 (100172024).
* R-S-Glutathione => R-S-Cysteinylglycine + L-Glutamate. R-S-Glutathione + H2O <=> R-S-Cysteinylglycine + L-Glutamate (R03916, EC 2.3.2.2). Catalysed by gamma-glutamyltranspeptidase / glutathione hydrolase: GGT7, GGT6; gamma-glutamyltranspeptidase / glutathione hydrolase / leukotriene-C4 hydrolase: 100441042, 100441416, GGT1, 112130663, 112130665, 129052556.
* R-S-Cysteinylglycine => S-Substituted L-cysteine + Glycine. R-S-Cysteinylglycine + H2O <=> S-Substituted L-cysteine + Glycine (R04951, EC 3.4.11.1, 3.4.11.2). Catalysed by aminopeptidase N: ANPEP; cytosol aminopeptidase: LAP3.
* S-Substituted L-cysteine + Acetyl-CoA => S-Substituted N-acetyl-L-cysteine. Acetyl-CoA + S-Substituted L-cysteine <=> CoA + S-Substituted N-acetyl-L-cysteine (R04950, EC 2.3.1.80). Catalysed by N-acetyltransferase 8: NAT8 (100173062), 100435458, 100436198.
* Glutathione => Glutathione disulfide. Protein dithiol + Glutathione disulfide <=> Protein disulfide + 2 Glutathione (R03915, EC 1.8.4.2). Catalysed by protein-disulfide reductase (glutathione): TXNDC12.
* Glutathione <=> Cys-Gly + 5-Oxoproline (R11861, EC 4.3.2.7). Catalysed by glutathione-specific gamma-glutamylcyclotransferase: CHAC1 (100438190), CHAC2 (100453156).
* Glutathione => Glutathione disulfide. 2 Glutathione + ROOH <=> Glutathione disulfide + H2O + ROH (R12578, EC 1.11.1.27). Catalysed by peroxiredoxin 6: PRDX6 (100173342), 100447051.
* Spermidine => Spermine. S-Adenosylmethioninamine + Spermidine <=> 5'-Methylthioadenosine + Spermine (R02869, EC 2.5.1.22). Catalysed by spermine synthase: 100447565, SMS (100455032).
* Tryparedoxin => Tryparedoxin disulfide. 2'-Deoxyribonucleoside diphosphate + Tryparedoxin disulfide + H2O <=> Ribonucleoside diphosphate + Tryparedoxin (R08363, EC 1.17.4.1). Catalysed by ribonucleoside-diphosphate reductase subunit M1: RRM1 (100172956); ribonucleoside-diphosphate reductase subunit M2: RRM2B (100172878), RRM2 (100435953).
* Trypanothione => Trypanothione disulfide. 2'-Deoxyribonucleoside diphosphate + Trypanothione disulfide + H2O <=> Ribonucleoside diphosphate + Trypanothione (R08364, EC 1.17.4.1). Catalysed by ribonucleoside-diphosphate reductase subunit M1: RRM1; ribonucleoside-diphosphate reductase subunit M2: RRM2B, RRM2.
* NADP+ => NADPH. Isocitrate + NADP+ <=> 2-Oxoglutarate + CO2 + NADPH + H+ (R00267, EC 1.1.1.42). Catalysed by isocitrate dehydrogenase: IDH1 (100171634), IDH2 (100441867), 100456760.
* NADP+ => NADPH. 6-Phospho-D-gluconate + NADP+ <=> D-Ribulose 5-phosphate + CO2 + NADPH + H+ (R01528, EC 1.1.1.44). Catalysed by 6-phosphogluconate dehydrogenase: PGD (100433341).
* NADP+ => NADPH. beta-D-Glucose 6-phosphate + NADP+ <=> D-Glucono-1,5-lactone 6-phosphate + NADPH + H+ (R02736, EC 1.1.1.363, 1.1.1.49). Catalysed by glucose-6-phosphate 1-dehydrogenase: G6PD (100449143).
* L-Ornithine => Putrescine. L-Ornithine <=> Putrescine + CO2 (R00670, EC 4.1.1.17). Catalysed by ornithine decarboxylase: ODC1 (100435590), 100446400.
* Putrescine => Spermidine. S-Adenosylmethioninamine + Putrescine <=> 5'-Methylthioadenosine + Spermidine (R01920, EC 2.5.1.16). Catalysed by spermidine synthase: SRM (100458607).
* Cadaverine => Aminopropylcadaverine. S-Adenosylmethioninamine + Cadaverine <=> 5'-Methylthioadenosine + Aminopropylcadaverine (R08359, EC 2.5.1.16). Catalysed by spermidine synthase: SRM.

[Modules complete in this genome]
* Glutathione biosynthesis, glutamate => glutathione (M00118)
